EMBL GEMs Legionella drancourtii LLAP12: Histidine metabolism
Organism: Legionella drancourtii LLAP12
14 reactions and 15 genes.
The model file names no subsystems; reactions are grouped by the subsystem or pathway that their identifiers have in BiGG, VMH, KEGG or MetaCyc, so a group may be only a fragment of its pathway.

1. Phosphoribosylpyrophosphate synthetase (PRPPS), EC 2.7.6.1
   ATP + Alpha-D-Ribose 5-phosphate <=> AMP + H+ + 5-Phospho-alpha-D-ribose 1-diphosphate  (cytosol)
   Genes: WP_006871189.1 or WP_006872028.1 or WP_050805558.1

2. ATP phosphoribosyltransferase (ATPPRT), EC 2.4.2.17
   ATP + 5-Phospho-alpha-D-ribose 1-diphosphate => Diphosphate + 1-(5-Phosphoribosyl)-ATP  (cytosol)

3. Phosphoribosyl-ATP pyrophosphatase (PRATPP), EC 3.6.1.31
   H2O + 1-(5-Phosphoribosyl)-ATP => H+ + Diphosphate + 1-(5-Phosphoribosyl)-AMP  (cytosol)
   Genes: WP_006869547.1

4. Phosphoribosyl-AMP cyclohydrolase (PRAMPC), EC 3.5.4.19
   H2O + 1-(5-Phosphoribosyl)-AMP => 1-(5-Phosphoribosyl)-5-[(5-phosphoribosylamino)methylideneamino]imidazole-4-carboxamide  (cytosol)
   Genes: WP_006869547.1

5. 1-(5-phosphoribosyl)-5-[(5-phosphoribosylamino)methylideneamino)imidazole-4-carboxamide isomerase (PRMICI), EC 5.3.1.16
   1-(5-Phosphoribosyl)-5-[(5-phosphoribosylamino)methylideneamino]imidazole-4-carboxamide <=> 5-[(5-phospho-1-deoxyribulos-1-ylamino)methylideneamino]-1-(5-phosphoribosyl)imidazole-4-carboxamide  (cytosol)
   Genes: WP_040534230.1

6. Imidazole-glycerol-3-phosphate synthase (IG3PS), EC 4.1.3.-
   L-Glutamine + 5-[(5-phospho-1-deoxyribulos-1-ylamino)methylideneamino]-1-(5-phosphoribosyl)imidazole-4-carboxamide => 5-Amino-1-(5-Phospho-D-ribosyl)imidazole-4-carboxamide + D-erythro-1-(Imidazol-4-yl)glycerol 3-phosphate + L-Glutamate + H+  (cytosol)
   Genes: WP_006869548.1 and WP_006869550.1

7. Imidazoleglycerol-phosphate dehydratase (IGPDH), EC 4.2.1.19
   D-erythro-1-(Imidazol-4-yl)glycerol 3-phosphate => H2O + 3-(Imidazol-4-yl)-2-oxopropyl phosphate  (cytosol)
   Genes: WP_006869551.1

8. Histidinol-phosphate transaminase (HSTPT), EC 2.6.1.9
   L-Glutamate + 3-(Imidazol-4-yl)-2-oxopropyl phosphate => 2-Oxoglutarate + L-Histidinol phosphate  (cytosol)
   Genes: WP_006869552.1

9. Histidinol-phosphatase (HISTP), EC 3.1.3.15
   H2O + L-Histidinol phosphate => L-Histidinol + Phosphate  (cytosol)
   Genes: WP_006869551.1

10. Histidinol dehydrogenase (HISTD), EC 1.1.1.23
   H2O + L-Histidinol + 2 NAD+ => 3 H+ + L-Histidine + 2 NADH  (cytosol)
   Genes: WP_006869553.1

11. Histidase r (HISDr), EC 4.3.1.3
   L-Histidine => Ammonium + Urocanate  (cytosol)
   Genes: WP_006869798.1 or WP_006871663.1

12. Urocanase (URCN), EC 4.2.1.49
   H2O + Urocanate => 4-Imidazolone-5-propanoate  (cytosol)
   Genes: WP_006871664.1

13. Imidazolonepropionase (IZPN), EC 3.5.2.7
   H2O + 4-Imidazolone-5-propanoate => H+ + N-Formimidoyl-L-glutamate  (cytosol)
   Genes: WP_006870867.1

14. Formimidoylglutamase (FGLU), EC 3.5.3.8
   H+ + H2O + N-Formimidoyl-L-glutamate => L-Glutamate + Formamide  (cytosol)
   Genes: WP_006870865.1

Genes: WP_006870865.1, WP_006869798.1, WP_006871663.1, WP_006869553.1, WP_006869551.1, WP_006869552.1, WP_006869548.1, WP_006869550.1, WP_006870867.1, WP_006869547.1, WP_040534230.1, WP_006871189.1, WP_006872028.1, WP_050805558.1, WP_006871664.1